A KEGG organism pathway
Organism: Reichenbachiella carrageenanivorans (Prokaryotes > Bacteria > Bacteroidota > Reichenbachiella)
The steps and any description are KEGG's general ones. This genome's genes are matched to them by orthology.

Genes:
N7E81_06430: 5-formyltetrahydrofolate cyclo-ligase [K01934; EC 6.3.3.2]
N7E81_11855: dihydrofolate reductase [K00287; EC 1.5.1.3]
N7E81_06755: serine hydroxymethyltransferase [K00600; EC 2.1.2.1]
N7E81_16500: thymidylate synthase [K00560; EC 2.1.1.45]
metH (N7E81_13515): methionine synthase [K00548; EC 2.1.1.13]

This pathway is Folate transport and metabolism - Reichenbachiella carrageenanivorans.
KEGG pathway rcg04981
Class: Organismal Systems > Digestive system
